EMBL GEMs Desulfonatronospira thiodismutans ASO3 1: Phosphate and sulfur
Organism: Desulfonatronospira thiodismutans ASO3 1
3 reactions.
The model file names no subsystems; reactions are grouped by the subsystem or pathway that their identifiers have in BiGG, VMH, KEGG or MetaCyc, so a group may be only a fragment of its pathway.

- Methanesulfonate + O2 + Flavin mononucleotide reduced → Formaldehyde + FMN + H+ + H2O + Sulfite in the cytosol. FmnRD dependent monooxygenase  methanesulfonate, no gene assigned.
- 4 H+ + 3 NADPH + Sulfite → 3 H2O + Hydrogen sulfide + 3 NADP+ in the cytosol. Sulfite reductase  NADPH2 (EC 1.8.1.2), no gene assigned.
- O2 + Taurine + Flavin mononucleotide reduced → FMN + H+ + H2O + Sulfite + Aminoacetaldehyde in the cytosol. FMN dependent monooxygenase  taurine, no gene assigned.